# Mismatch repair - Providencia rettgeri
KEGG pathway prg03430
Organism: Providencia rettgeri (Prokaryotes > Bacteria > Enterobacteria > Providencia)
The steps and any description are KEGG's general ones. This genome's genes are matched to them by orthology.
Class: Genetic Information Processing > Replication and repair

Genes
- mutS (RB151_034830): DNA mismatch repair protein MutS [K03555]
- mutL (RB151_041640): DNA mismatch repair protein MutL [K03572]
- mutH (RB151_030650): DNA mismatch repair protein MutH [K03573]
- uvrD (RB151_041900): DNA helicase II [K03657; EC 5.6.2.4]
- sbcB (RB151_025760): Exodeoxyribonuclease I [K01141; EC 3.1.11.1]
- xseA (RB151_024350): Exodeoxyribonuclease 7 large subunit [K03601; EC 3.1.11.6]
- xseB (RB151_007390): Exodeoxyribonuclease 7 small subunit [K03602; EC 3.1.11.6]
- recJ (RB151_029960): Single-stranded-DNA-specific exonuclease RecJ [K07462; EC 3.1.-.-]
- ssb_1 (RB151_005430): Single-stranded DNA-binding protein [K03111]
- ssb_2 (RB151_016610): Single-stranded DNA-binding protein [K03111]
- ssb_3 (RB151_017990): Single-stranded DNA-binding protein [K03111]
- ssb_4 (RB151_032680): Single-stranded DNA-binding protein [K03111]
- dnaE (RB151_035330): DNA polymerase III subunit alpha [K02337; EC 2.7.7.7]
- dnaN (RB151_000020): DNA polymerase III subunit beta [K02338; EC 2.7.7.7]
- dnaX (RB151_033820): DNA polymerase III subunit tau [K02343; EC 2.7.7.7]
- holA (RB151_010620): DNA polymerase III subunit delta [K02340; EC 2.7.7.7]
- holB (RB151_025510): DNA polymerase III subunit delta' [K02341; EC 2.7.7.7]
- dnaQ (RB151_007780): DNA polymerase III subunit epsilon [K02342; EC 2.7.7.7]
- holE (RB151_024120): DNA polymerase III subunit theta [K02345; EC 2.7.7.7]
- holC (RB151_040550): DNA polymerase III subunit chi [K02339; EC 2.7.7.7]
- holD (RB151_006180): DNA polymerase III subunit psi [K02344; EC 2.7.7.7]
- ligB (RB151_003190): DNA ligase B [K01972; EC 6.5.1.2]
- ligA (RB151_027660): DNA ligase [K01972; EC 6.5.1.2]
- dam_1 (RB151_000700): DNA adenine methylase [K06223; EC 2.1.1.72]
- dam_2 (RB151_043840): DNA adenine methylase [K06223; EC 2.1.1.72]
